L-rhamnose degradation in Jeotgalibaca ciconiae

Class: Carbohydrate degradation. Proteins placed by automatic annotation (unreviewed entries).

Sub-pathway: glycerone phosphate from L-rhamnose
Step 1 of 3: L-rhamnose isomerase (EC 5.3.1.14). Genes: rhaA (EJN90_12230, A0A3Q9BLP1)
  L-rhamnopyranose = L-rhamnulose [RHEA:23160]
Step 2 of 3: rhamnulokinase (EC 2.7.1.5). Genes: rhaB (EJN90_12225, A0A3Q9BM21)
  L-rhamnulose + ATP = L-rhamnulose 1-phosphate + ADP + H(+) [RHEA:20117]
Step 3 of 3: rhamnulose-1-phosphate aldolase (EC 4.1.2.19). Genes: rhaD (EJN90_03735, A0A3Q9BLN4)
  L-rhamnulose 1-phosphate = (S)-lactaldehyde + dihydroxyacetone phosphate [RHEA:19689]
